Menaquinone biosynthesis in Candidatus Diapherotrites archaeon

Genome GCA_016699555.1 (Other_Archaea); 1 of 12 orthologous groups present.

- MenA, 1,4-dihydroxy-2-naphthoate polyprenyltransferase (COG1575; EC 2.5.1.74): IPJ89_02100 (QQR93013.1, 432 aa)
Not found in this genome: MenF (COG1169), MenD (COG1165), MenH (COG0596), MenC (COG1441), MenE/FadK (COG0318), MenB (COG0447), FadM (COG0824), MqnA (COG1427), Add (COG1816), MtnN (COG0775), MqnD (COG2107)
